cokagem C.okamuranus carotenoid curated: tetrapyrrole biosynthesis I (from glutamate)
Organism: Cladosiphon okamuranus
6 reactions and 7 genes.

- L-glutamate + ATP + a tRNAglu -> AMP + diphosphate + an L-glutamyl-[tRNAGlu] in the cytosol. glutamate-tRNA ligase, encoded by (g10458.t1) or (g16680.t1).
- an L-glutamyl-[tRNAGlu] + NADPH + H+ -> (S)-4-amino-5-oxopentanoate + NADP+ + a tRNAglu in the cytosol. glutamyl-tRNA reductase, encoded by g11598.t1.
- (S)-4-amino-5-oxopentanoate -> 5-aminolevulinate in the cytosol. glutamate-1-semialdehyde aminotransferase, encoded by g14848.t1.
- 2 5-aminolevulinate -> H+ + 2 H2O + porphobilinogen in the cytosol. porphobilinogen synthase, encoded by g16959.t1.
- 4 porphobilinogen + H2O -> 4 ammonium + preuroporphyrinogen in the cytosol. hydroxymethylbilane synthase, encoded by g9704.t1.
- preuroporphyrinogen -> H2O + uroporphyrinogen-III in the cytosol. uroporphyrinogen III synthase, encoded by g9397.t1.